Organism: Malikia granosa. Proteins placed by automatic annotation (unreviewed entries).

Member: molybdopterin synthase (EC 2.8.1.12). Genes: C6P64_11150 (A0A2S9K3Y8)
  2 [molybdopterin-synthase sulfur-carrier protein]-C-terminal-Gly-aminoethanethioate + cyclic pyranopterin phosphate + H2O = molybdopterin + 2 [molybdopterin-synthase sulfur-carrier protein]-C-terminal Gly-Gly + 2 H(+) [RHEA:26333]
Member: molybdopterin adenylyltransferase (EC 2.7.7.75). Genes: C6P64_07835 (A0A2S9K519)
  molybdopterin + ATP + H(+) = adenylyl-molybdopterin + diphosphate [RHEA:31331]
Member: molybdopterin molybdotransferase (EC 2.10.1.1). Genes: C6P64_11160 (A0A2S9K3X6), C6P64_10110 (A0A2S9K4M4)
  adenylyl-molybdopterin + molybdate = Mo-molybdopterin + AMP + H(+) [RHEA:35047]
Member: GTP 3',8-cyclase (EC 4.1.99.22). Genes: moaA (C6P64_10100, A0A2S9K4N7)
  GTP + AH2 + S-adenosyl-L-methionine = (8S)-3',8-cyclo-7,8-dihydroguanosine 5'-triphosphate + 5'-deoxyadenosine + L-methionine + A + H(+) [RHEA:49576]
Member: cyclic pyranopterin monophosphate synthase (EC 4.6.1.17). Genes: moaC (C6P64_02835, A0A2S9K862)
  (8S)-3',8-cyclo-7,8-dihydroguanosine 5'-triphosphate = cyclic pyranopterin phosphate + diphosphate [RHEA:49580]

Pathway: molybdopterin biosynthesis (cofactor biosynthesis) in Malikia granosa.
